Organism: Pisum sativum
Source: MapMan bin assignment (PLAZA 5.0)

Genes assigned to this bin (19):
Psat0s3811g0080, Psat1g000320, Psat1g084400, Psat1g084440, Psat1g084520, Psat1g113800, Psat1g207760, Psat2g080240, Psat2g150960, Psat2g151040, Psat4g064000, Psat4g176240, Psat4g189480, Psat5g060080, Psat5g094120, Psat5g094400, Psat6g177920, Psat6g197440, Psat7g079640

MapMan bin: Solute transport > carrier-mediated transport > APC superfamily > AAAP family > amino acid transporter (LHT)
Identifier: 24.2.3.4.2
Parent bin: Solute transport > carrier-mediated transport > APC superfamily > AAAP family
